# Fatty acid elongation - Kwoniella botswanensis
KEGG pathway kbo00062
Organism: Kwoniella botswanensis (Eukaryotes > Fungi > Basidiomycetes > Tremellomycetes)
Derived from the reference map by orthology, which does not show that the pathway is active here.
Only part of this genome's gene assignments is listed here.
Class: Metabolism > Lipid metabolism

[Reactions]
* Acyl-CoA + Acetyl-CoA => 3-Oxoacyl-CoA. Acyl-CoA + Acetyl-CoA <=> CoA + 3-Oxoacyl-CoA (R00391, EC 2.3.1.16). Catalysed by acetyl-CoA acyltransferase 2: L199_002439 (90013426).
* 3-Oxoacyl-CoA <=> (3S)-3-Hydroxyacyl-CoA. (3S)-3-Hydroxyacyl-CoA + NAD+ <=> 3-Oxoacyl-CoA + NADH + H+ (R01778, EC 1.1.1.35). Catalysed by 3-hydroxyacyl-CoA dehydrogenase: L199_005139 (90016123).
* Butanoyl-CoA + Acetyl-CoA => 3-Oxohexanoyl-CoA. Acetyl-CoA + Butanoyl-CoA <=> CoA + 3-Oxohexanoyl-CoA (R01177, EC 2.3.1.16). Catalysed by acetyl-CoA acyltransferase 2: L199_002439.
* 3-Oxohexanoyl-CoA <=> (S)-Hydroxyhexanoyl-CoA. (S)-Hydroxyhexanoyl-CoA + NAD+ <=> 3-Oxohexanoyl-CoA + NADH + H+ (R04748, EC 1.1.1.35). Catalysed by 3-hydroxyacyl-CoA dehydrogenase: L199_005139.
* Hexanoyl-CoA + Acetyl-CoA => 3-Oxooctanoyl-CoA. Hexanoyl-CoA + Acetyl-CoA <=> CoA + 3-Oxooctanoyl-CoA (R04747, EC 2.3.1.16). Catalysed by acetyl-CoA acyltransferase 2: L199_002439.
* 3-Oxooctanoyl-CoA <=> (S)-3-Hydroxyoctanoyl-CoA. (S)-3-Hydroxyoctanoyl-CoA + NAD+ <=> 3-Oxooctanoyl-CoA + NADH + H+ (R04745, EC 1.1.1.35). Catalysed by 3-hydroxyacyl-CoA dehydrogenase: L199_005139.
* Octanoyl-CoA + Acetyl-CoA => 3-Oxodecanoyl-CoA. Octanoyl-CoA + Acetyl-CoA <=> CoA + 3-Oxodecanoyl-CoA (R03778, EC 2.3.1.16). Catalysed by acetyl-CoA acyltransferase 2: L199_002439.
* 3-Oxodecanoyl-CoA <=> (S)-Hydroxydecanoyl-CoA. (S)-Hydroxydecanoyl-CoA + NAD+ <=> 3-Oxodecanoyl-CoA + NADH + H+ (R04743, EC 1.1.1.35). Catalysed by 3-hydroxyacyl-CoA dehydrogenase: L199_005139.
* Decanoyl-CoA + Acetyl-CoA => 3-Oxododecanoyl-CoA. Decanoyl-CoA + Acetyl-CoA <=> CoA + 3-Oxododecanoyl-CoA (R04742, EC 2.3.1.16). Catalysed by acetyl-CoA acyltransferase 2: L199_002439.
* 3-Oxododecanoyl-CoA <=> (S)-3-Hydroxydodecanoyl-CoA. (S)-3-Hydroxydodecanoyl-CoA + NAD+ <=> 3-Oxododecanoyl-CoA + NADH + H+ (R04741, EC 1.1.1.35). Catalysed by 3-hydroxyacyl-CoA dehydrogenase: L199_005139.
* Lauroyl-CoA + Acetyl-CoA => 3-Oxotetradecanoyl-CoA. Lauroyl-CoA + Acetyl-CoA <=> CoA + 3-Oxotetradecanoyl-CoA (R03858, EC 2.3.1.16). Catalysed by acetyl-CoA acyltransferase 2: L199_002439.
* 3-Oxotetradecanoyl-CoA <=> (S)-3-Hydroxytetradecanoyl-CoA. (S)-3-Hydroxytetradecanoyl-CoA + NAD+ <=> 3-Oxotetradecanoyl-CoA + NADH (R04739, EC 1.1.1.35). Catalysed by 3-hydroxyacyl-CoA dehydrogenase: L199_005139.
* Tetradecanoyl-CoA + Acetyl-CoA => 3-Oxopalmitoyl-CoA. Tetradecanoyl-CoA + Acetyl-CoA <=> CoA + 3-Oxopalmitoyl-CoA (R03991, EC 2.3.1.16). Catalysed by acetyl-CoA acyltransferase 2: L199_002439.
* 3-Oxopalmitoyl-CoA <=> (S)-3-Hydroxyhexadecanoyl-CoA. (S)-3-Hydroxyhexadecanoyl-CoA + NAD+ <=> 3-Oxopalmitoyl-CoA + NADH + H+ (R04737, EC 1.1.1.35). Catalysed by 3-hydroxyacyl-CoA dehydrogenase: L199_005139.
* Palmitoyl-CoA => Hexadecanoic acid. Palmitoyl-CoA + H2O <=> CoA + Hexadecanoic acid (R01274, EC 3.1.2.22). Catalysed by palmitoyl-protein thioesterase: L199_006156 (90017140).
